Riboflavin biosynthesis in Lysobacter dokdonensis DS-58

Class: Cofactor biosynthesis. Proteins placed by automatic annotation (unreviewed entries).

Sub-pathway: 5-amino-6-(D-ribitylamino)uracil from GTP
Step 2 of 4: diaminohydroxyphosphoribosylaminopyrimidine deaminase (EC 3.5.4.26); 5-amino-6-(5-phosphoribosylamino)uracil reductase (EC 1.1.1.193). Genes: LF41_69 (A0A0A2WQ26)
  2,5-diamino-6-hydroxy-4-(5-phosphoribosylamino)-pyrimidine + H2O + H(+) = 5-amino-6-(5-phospho-D-ribosylamino)uracil + NH4(+) [RHEA:21868]
  5-amino-6-(5-phospho-D-ribitylamino)uracil + NADP(+) = 5-amino-6-(5-phospho-D-ribosylamino)uracil + NADPH + H(+) [RHEA:17845]

Sub-pathway: riboflavin from 2-hydroxy-3-oxobutyl phosphate and 5-amino-6-(D-ribitylamino)uracil
Step 1 of 2: 6,7-dimethyl-8-ribityllumazine synthase (EC 2.5.1.78). Genes: ribH (LF41_422, A0A0A2WGG8)
  (2S)-2-hydroxy-3-oxobutyl phosphate + 5-amino-6-(D-ribitylamino)uracil = 6,7-dimethyl-8-(1-D-ribityl)lumazine + phosphate + 2 H2O + H(+) [RHEA:26152]
